UDP-alpha-D-glucuronate biosynthesis in Notothenia coriiceps

Class: Nucleotide-sugar biosynthesis. Proteins placed by automatic annotation (unreviewed entries).

Sub-pathway: UDP-alpha-D-glucuronate from UDP-alpha-D-glucose
Step 1 of 1: UDP-glucose 6-dehydrogenase (EC 1.1.1.22). Genes: ugdh (A0A6I9NID7)
  UDP-alpha-D-glucose + 2 NAD(+) + H2O = UDP-alpha-D-glucuronate + 2 NADH + 3 H(+) [RHEA:23596]
